# Glycosphingolipid biosynthesis - globo and isoglobo series - Moniliophthora perniciosa
KEGG pathway mpr00603
Organism: Moniliophthora perniciosa (Eukaryotes > Fungi > Basidiomycetes > Agaricomycetes)
Genes are placed on KEGG's reference pathway by orthology. The organism may not use every step.
Class: Metabolism > Glycan biosynthesis and metabolism

[Reactions]
Globotriaosylceramide => Lactosylceramide. H2O + Globotriaosylceramide <=> D-Galactose + Lactosylceramide (R05961, EC 3.2.1.22). Catalysed by alpha-galactosidase: MPER_12185.
Globoside => Globotriaosylceramide. H2O + Globoside <=> N-Acetyl-D-galactosamine + Globotriaosylceramide (R05963, EC 3.2.1.52). Catalysed by hexosaminidase: MPER_07179.
